Protein homeostasis > ubiquitin-proteasome system > ubiquitin-fold protein deconjugation > RUB deconjugation > COP9 signalosome complex
Beta vulgaris subsp. vulgaris, MapMan bin assignment (MapMan store resource 534)

Identifier: 19.2.3.3.1
Parent bin: Protein homeostasis > ubiquitin-proteasome system > ubiquitin-fold protein deconjugation > RUB deconjugation
Child terms with annotated genes: Protein homeostasis > ubiquitin-proteasome system > ubiquitin-fold protein deconjugation > RUB deconjugation > COP9 signalosome complex > component CSN1 (2); Protein homeostasis > ubiquitin-proteasome system > ubiquitin-fold protein deconjugation > RUB deconjugation > COP9 signalosome complex > component CSN2 (1); Protein homeostasis > ubiquitin-proteasome system > ubiquitin-fold protein deconjugation > RUB deconjugation > COP9 signalosome complex > component CSN3 (1); Protein homeostasis > ubiquitin-proteasome system > ubiquitin-fold protein deconjugation > RUB deconjugation > COP9 signalosome complex > component CSN4 (1); Protein homeostasis > ubiquitin-proteasome system > ubiquitin-fold protein deconjugation > RUB deconjugation > COP9 signalosome complex > component CSN5 (1); Protein homeostasis > ubiquitin-proteasome system > ubiquitin-fold protein deconjugation > RUB deconjugation > COP9 signalosome complex > component CSN6 (1); Protein homeostasis > ubiquitin-proteasome system > ubiquitin-fold protein deconjugation > RUB deconjugation > COP9 signalosome complex > component CSN7 (1); Protein homeostasis > ubiquitin-proteasome system > ubiquitin-fold protein deconjugation > RUB deconjugation > COP9 signalosome complex > component CSN8 (1)

Protein homeostasis > ubiquitin-proteasome system > ubiquitin-fold protein deconjugation > RUB deconjugation > COP9 signalosome complex > component CSN1 (2):
- bv1_017340_edms
- bv1_020190_eikz

Protein homeostasis > ubiquitin-proteasome system > ubiquitin-fold protein deconjugation > RUB deconjugation > COP9 signalosome complex > component CSN2 (1):
- bv7_160350_pgxr

Protein homeostasis > ubiquitin-proteasome system > ubiquitin-fold protein deconjugation > RUB deconjugation > COP9 signalosome complex > component CSN3 (1):
- bv_005920_apoc

Protein homeostasis > ubiquitin-proteasome system > ubiquitin-fold protein deconjugation > RUB deconjugation > COP9 signalosome complex > component CSN4 (1):
- bv8_182330_sdjm

Protein homeostasis > ubiquitin-proteasome system > ubiquitin-fold protein deconjugation > RUB deconjugation > COP9 signalosome complex > component CSN5 (1):
- bv2_033490_atjx

Protein homeostasis > ubiquitin-proteasome system > ubiquitin-fold protein deconjugation > RUB deconjugation > COP9 signalosome complex > component CSN6 (1):
bv8_181420_xgoj

Protein homeostasis > ubiquitin-proteasome system > ubiquitin-fold protein deconjugation > RUB deconjugation > COP9 signalosome complex > component CSN7 (1):
- bv1_017680_atcr

Protein homeostasis > ubiquitin-proteasome system > ubiquitin-fold protein deconjugation > RUB deconjugation > COP9 signalosome complex > component CSN8 (1):
- bv2_037870_poei
